A KEGG organism pathway
Organism: Legionella geestiana (Prokaryotes > Bacteria > other Gammaproteobacteria > Legionella)
Genes are placed on KEGG's reference pathway by orthology. The organism may not use every step.

Reaction sequence 1:
Step 1: UDP-glucose => UDP-glucuronate. UDP-glucose + H2O + 2 NAD+ <=> UDP-glucuronate + 2 NADH + 2 H+ (R00286, EC 1.1.1.22). Catalysed by UDPglucose 6-dehydrogenase: E4T54_02565.
Step 2: UDP-glucuronate <=> UDP-D-galacturonate (R01385, EC 5.1.3.6). Catalysed by UDP-glucuronate 4-epimerase: E4T54_11320.

Name of this pathway: Ascorbate and aldarate metabolism - Legionella geestiana
KEGG pathway lgt00053
Class: Metabolism > Carbohydrate metabolism

Modules complete in this genome:
* UDP-GlcA/GalA biosynthesis, UDP-Glc => UDP-GlcA => UDP-GalA (M00999)
